Histidine metabolism - Cereibacter sphaeroides KD131
KEGG pathway rsk00340
Organism: Cereibacter sphaeroides KD131 (Prokaryotes > Bacteria > Alphaproteobacteria > Cereibacter)
Genes are placed on KEGG's reference pathway by orthology. The organism may not use every step.
Class: Metabolism > Amino acid metabolism

[Histidine biosynthesis, PRPP => histidine (module M00026, complete in this genome)]
Step 1: 5-Phospho-alpha-D-ribose 1-diphosphate <=> 1-(5-Phospho-D-ribosyl)-ATP. 1-(5-Phospho-D-ribosyl)-ATP + Diphosphate <=> ATP + 5-Phospho-alpha-D-ribose 1-diphosphate (R01071, EC 2.4.2.17). Catalysed by ATP phosphoribosyltransferase: RSKD131_3717; ATP phosphoribosyltransferase regulatory subunit: RSKD131_3718.
Step 2: 1-(5-Phospho-D-ribosyl)-ATP => Phosphoribosyl-AMP. 1-(5-Phospho-D-ribosyl)-ATP + H2O <=> Phosphoribosyl-AMP + Diphosphate (R04035, EC 3.6.1.31). Catalysed by phosphoribosyl-ATP pyrophosphohydrolase: RSKD131_0560.
Step 3: Phosphoribosyl-AMP => 5-(5-Phospho-D-ribosylaminoformimino)-1-(5-phosphoribosyl)-imidazole-4-carboxamide. Phosphoribosyl-AMP + H2O <=> 5-(5-Phospho-D-ribosylaminoformimino)-1-(5-phosphoribosyl)-imidazole-4-carboxamide (R04037, EC 3.5.4.19). Catalysed by phosphoribosyl-AMP cyclohydrolase: RSKD131_0938.
Step 4: 5-(5-Phospho-D-ribosylaminoformimino)-1-(5-phosphoribosyl)-imidazole-4-carboxamide <=> N-(5'-Phospho-D-1'-ribulosylformimino)-5-amino-1-(5''-phospho-D-ribosyl)-4-imidazolecarboxamide (R04640, EC 5.3.1.16). Catalysed by phosphoribosylformimino-5-aminoimidazole carboxamide ribotide isomerase: RSKD131_0562.
Step 5: N-(5'-Phospho-D-1'-ribulosylformimino)-5-amino-1-(5''-phospho-D-ribosyl)-4-imidazolecarboxamide => D-erythro-1-(Imidazol-4-yl)glycerol 3-phosphate. N-(5'-Phospho-D-1'-ribulosylformimino)-5-amino-1-(5''-phospho-D-ribosyl)-4-imidazolecarboxamide + L-Glutamine <=> D-erythro-1-(Imidazol-4-yl)glycerol 3-phosphate + 1-(5'-Phosphoribosyl)-5-amino-4-imidazolecarboxamide + L-Glutamate (R04558, EC 4.3.2.10). Catalysed by imidazole glycerol-phosphate synthase subunit HisF: RSKD131_0561; imidazole glycerol-phosphate synthase subunit HisH: RSKD131_0564.
Step 6: D-erythro-1-(Imidazol-4-yl)glycerol 3-phosphate => 3-(Imidazol-4-yl)-2-oxopropyl phosphate. D-erythro-1-(Imidazol-4-yl)glycerol 3-phosphate <=> 3-(Imidazol-4-yl)-2-oxopropyl phosphate + H2O (R03457, EC 4.2.1.19). Catalysed by imidazoleglycerol-phosphate dehydratase: RSKD131_0565.
Step 7: 3-(Imidazol-4-yl)-2-oxopropyl phosphate <=> L-Histidinol phosphate. L-Histidinol phosphate + 2-Oxoglutarate <=> 3-(Imidazol-4-yl)-2-oxopropyl phosphate + L-Glutamate (R03243, EC 2.6.1.9). Catalysed by histidinol-phosphate aminotransferase: RSKD131_0286, RSKD131_0607.
Step 8: L-Histidinol phosphate => L-Histidinol. L-Histidinol phosphate + H2O <=> L-Histidinol + Orthophosphate (R03013, EC 3.1.3.15). Catalysed by histidinol-phosphatase: RSKD131_2834.
Step 9: L-Histidinol => L-Histidinal. L-Histidinol + NAD+ <=> L-Histidinal + NADH + H+ (R03012, EC 1.1.1.23). Catalysed by histidinol dehydrogenase: RSKD131_0466, RSKD131_1986.
Step 10: L-Histidinal => L-Histidine. L-Histidinal + H2O + NAD+ <=> L-Histidine + NADH + H+ (R01163, EC 1.1.1.23). Catalysed by histidinol dehydrogenase: RSKD131_0466, RSKD131_1986.

[Histidine degradation, histidine => N-formiminoglutamate => glutamate (module M00045, partly present)]
Step 1: L-Histidine => Urocanate. L-Histidine <=> Urocanate + Ammonia (R01168, EC 4.3.1.3). Catalysed by histidine ammonia-lyase: RSKD131_1252.
Step 2: Urocanate => 4-Imidazolone-5-propanoate. 4-Imidazolone-5-propanoate <=> Urocanate + H2O (R02914, EC 4.2.1.49). Catalysed by urocanate hydratase: RSKD131_1253.
Step 3: 4-Imidazolone-5-propanoate => N-Formimino-L-glutamate. 4-Imidazolone-5-propanoate + H2O <=> N-Formimino-L-glutamate (R02288, EC 3.5.2.7). Catalysed by imidazolonepropionase: RSKD131_1251.
Step 4: N-Formimino-L-glutamate => N-Formyl-L-glutamate. N-Formimino-L-glutamate + H2O <=> N-Formyl-L-glutamate + Ammonia (R02286, EC 3.5.3.13). Catalysed by formimidoylglutamate deiminase: RSKD131_1250.
Step 5: N-Formyl-L-glutamate => L-Glutamate. Reaction R00525. No gene is listed for this step.

[Further reactions]
L-Glutamate + L-Cysteine => gamma-L-Glutamyl-L-cysteine. ATP + L-Glutamate + L-Cysteine <=> ADP + Orthophosphate + gamma-L-Glutamyl-L-cysteine (R00894, EC 6.3.2.2). Catalysed by glutamate---cysteine ligase: RSKD131_2397.
L-Histidine => Hercynine. L-Histidine + 3 S-Adenosyl-L-methionine + H+ <=> Hercynine + 3 S-Adenosyl-L-homocysteine (R01169, EC 2.1.1.44). Catalysed by L-histidine Nalpha-methyltransferase: RSKD131_3252.
Imidazole-4-acetaldehyde => Imidazole-4-acetate. Imidazole-4-acetaldehyde + NAD+ + H2O <=> Imidazole-4-acetate + NADH + H+ (R04065, EC 1.2.1.3). Catalysed by aldehyde dehydrogenase (NAD+): RSKD131_0683, RSKD131_2898, RSKD131_3975.

[Compounds on the reference map, across all species]
L-Glutamate; 2-Oxoglutarate; L-Aspartate; 5-Phospho-alpha-D-ribose 1-diphosphate; L-Histidine; Carnosine; Histamine; N-Formimino-L-glutamate; Urocanate; L-Histidinol; N-Formyl-L-aspartate; N-Formyl-L-glutamate; L-Histidinol phosphate; N(pi)-Methyl-L-histidine; beta-Alanyl-N(pi)-methyl-L-histidine; 3-(Imidazol-4-yl)-2-oxopropyl phosphate; L-Histidinal; 1-(5-Phospho-D-ribosyl)-ATP; Phosphoribosyl-AMP; Imidazole-4-acetate; Imidazol-5-yl-pyruvate; N-Formimino-L-aspartate; 4-Imidazolone-5-propanoate; 1-(5-Phosphoribosyl)imidazole-4-acetate; D-erythro-1-(Imidazol-4-yl)glycerol 3-phosphate; 1-(5'-Phosphoribosyl)-5-amino-4-imidazolecarboxamide; 5-(5-Phospho-D-ribosylaminoformimino)-1-(5-phosphoribosyl)-imidazole-4-carboxamide; N-(5'-Phospho-D-1'-ribulosylformimino)-5-amino-1-(5''-phospho-D-ribosyl)-4-imidazolecarboxamide; N-Methylhistamine; Imidazole-4-acetaldehyde; (1-Ribosylimidazole)-4-acetate; 4-Imidazolone-5-acetate; 4-(beta-Acetylaminoethyl)imidazole; Hydantoin-5-propionate; Imidazole lactate; Ergothioneine; Thiourocanic acid; 4-Oxoglutaramate; Hercynine; Methylimidazole acetaldehyde; Methylimidazoleacetic acid; N-Carbamyl-L-glutamate; Isoglutamine; Formylisoglutamine; Dihydrourocanate; S-(Hercyn-2-yl)-L-cysteine S-oxide; gamma-L-Glutamyl-S-(hercyn-2-yl)-L-cysteine S-oxide

[Modules complete in this genome]
Histidine biosynthesis, PRPP => histidine (M00026)

[Related pathways]
Pentose phosphate pathway; Purine metabolism; Alanine, aspartate and glutamate metabolism
